Biotin biosynthesis in Panacibacter ginsenosidivorans Gsoil1550

Genome GCF_007971225.1 (Bacteroidota); 6 of 8 orthologous groups present.

- UbiE, Ubiquinone/menaquinone biosynthesis C-methylase UbiE/MenG (COG2226): FRZ67_RS01620 (WP_147187866.1, 252 aa), FRZ67_RS02160 (WP_147187966.1, 272 aa), FRZ67_RS02180 (WP_147187969.1, 246 aa), FRZ67_RS04425 (WP_147188377.1, 268 aa), FRZ67_RS05235 (WP_147188534.1, 277 aa), FRZ67_RS05395 (WP_147188565.1, 270 aa), FRZ67_RS07195 (WP_147188891.1, 261 aa), FRZ67_RS07265 (WP_147188905.1, 228 aa), FRZ67_RS10440 (WP_147189496.1, 281 aa), FRZ67_RS10590 (WP_147189525.1, 228 aa), FRZ67_RS15985 (WP_147191048.1, 247 aa), FRZ67_RS18695 (WP_192903887.1, 274 aa), FRZ67_RS18705 (WP_158638408.1, 273 aa), FRZ67_RS18720 (WP_147192094.1, 260 aa), FRZ67_RS18800 (WP_147192123.1, 282 aa), FRZ67_RS19945 (WP_225975410.1, 359 aa), FRZ67_RS21810 (WP_147192682.1, 172 aa), FRZ67_RS21855 (WP_147192691.1, 208 aa), FRZ67_RS22635 (WP_147192831.1, 245 aa)
- BioF, 7-keto-8-aminopelargonate synthetase (COG0156; EC 2.3.1.47): FRZ67_RS01650 (WP_147187872.1, 366 aa), FRZ67_RS14820 (WP_147190598.1, 325 aa), FRZ67_RS15695 (WP_147190943.1, 395 aa), FRZ67_RS19640 (WP_147192283.1, 433 aa)
- BioA, Adenosylmethionine-8-amino-7-oxononanoate aminotransferase (COG0161; EC 2.6.1.62): FRZ67_RS07795 (WP_147189008.1, 431 aa), FRZ67_RS13470 (WP_147190081.1, 451 aa)
- BioD, Dethiobiotin synthetase (COG0132; EC 6.3.3.3): FRZ67_RS08490 (WP_147189138.1, 212 aa)
- BioB, Biotin synthase (COG0502; EC 2.8.1.6): FRZ67_RS09550 (WP_147189335.1, 336 aa)
- BirA2, Biotin-protein ligase (COG0340; EC 6.3.4.15): FRZ67_RS10365 (WP_225975571.1, 252 aa)
Not found in this genome: CypX (COG2124), BioW (COG1424)
